Pathway: Porphyrin metabolism - Caproiciproducens puteiluti
KEGG pathway cpul00860
Organism: Caproiciproducens puteiluti (Prokaryotes > Bacteria > Clostridia > Caproiciproducens)
Projected from a reference pathway through KEGG orthologs, so not all of it need apply to this organism.
Only part of this genome's gene assignments is listed here.
Class: Metabolism > Metabolism of cofactors and vitamins

Porphyrins are a group of chemical compounds with the backbone ring structure consisting of four linked pyrrole units. Metal complexes of porphyrins, as well as those of corrinoids with the one-carbon shorter ring structure, play important biological roles. They include iron-containing heme, magnesium-containing chlorophyll, nickel-containing coenzyme F430 and cobalt-containing cobamide (such as vitamin B12 coenzyme) as shown in this map.

## Reactions
Cobalt-sirohydrochlorin => Cobalt-factor III. Cobalt-sirohydrochlorin + S-Adenosyl-L-methionine <=> Cobalt-factor III + S-Adenosyl-L-homocysteine (R05808, EC 2.1.1.151). Catalysed by precorrin-2/cobalt-factor-2 C20-methyltransferase: cobI (ACRQU7_03475).
Precorrin 2 => Precorrin 3A. S-Adenosyl-L-methionine + Precorrin 2 <=> S-Adenosyl-L-homocysteine + Precorrin 3A + H+ (R03948, EC 2.1.1.130). Catalysed by precorrin-2/cobalt-factor-2 C20-methyltransferase: cobI.
